Organism: Arthrobacter glacialis. Proteins placed by automatic annotation (unreviewed entries).

Sub-pathway: heme O from protoheme
Step 1 of 1: heme o synthase (EC 2.5.1.141). Genes: ctaB (CVS27_16005, A0A2S3ZT50)
  heme b + (2E,6E)-farnesyl diphosphate + H2O = Fe(II)-heme o + diphosphate [RHEA:28070]

Pathway: heme O biosynthesis (porphyrin-containing compound metabolism) in Arthrobacter glacialis.
